A KEGG organism pathway
Organism: Corynebacterium phocae (Prokaryotes > Bacteria > Actinomycetota > Corynebacterium)
The steps and any description are KEGG's general ones. This genome's genes are matched to them by orthology.

Reactions:
  Propenoyl-CoA <=> 3-Hydroxypropionyl-CoA. 3-Hydroxypropionyl-CoA <=> Propenoyl-CoA + H2O (R03045, EC 4.2.1.17). Catalysed by enoyl-CoA hydratase: CPHO_06845.
  3-Oxopropanoate => Acetyl-CoA. 3-Oxopropanoate + CoA + NAD+ <=> Acetyl-CoA + CO2 + NADH + H+ (R00705, EC 1.2.1.18, 1.2.1.27). Catalysed by malonate-semialdehyde dehydrogenase (acetylating) / methylmalonate-semialdehyde dehydrogenase: CPHO_06865.
  3-Oxopropanoate => Acetyl-CoA. 3-Oxopropanoate + CoA + NADP+ <=> Acetyl-CoA + CO2 + NADPH + H+ (R00706, EC 1.2.1.18). Catalysed by malonate-semialdehyde dehydrogenase (acetylating) / methylmalonate-semialdehyde dehydrogenase: CPHO_06865.
  beta-Alanine => Pantothenate. ATP + (R)-Pantoate + beta-Alanine <=> AMP + Diphosphate + Pantothenate (R02473, EC 6.3.2.1). Catalysed by pantoate--beta-alanine ligase: CPHO_08960, CPHO_10680.

This pathway is beta-Alanine metabolism - Corynebacterium phocae.
KEGG pathway cpho00410
Class: Metabolism > Metabolism of other amino acids
